# ABC transporters - Rhizobium tropici (part 2 of 2)
KEGG pathway rtr02010
Organism: Rhizobium tropici (Prokaryotes > Bacteria > Alphaproteobacteria > Rhizobium)
Derived from the reference map by orthology, which does not show that the pathway is active here.

[Genes]
RTCIAT899_CH03475: alpha-glucoside ABC transporter, substrate-binding protein [K10232]
RTCIAT899_CH03480: alpha-glucoside ABC transporter, permease protein [K10233]
RTCIAT899_CH03485: alpha-glucoside ABC transporter, permease protein [K10234]
RTCIAT899_CH03495: lactose transport ATP-binding protein LacK [K10235]
RTCIAT899_PC01930: putative threhalose/maltose ABC transporter, substrate-binding protein [K10236]
RTCIAT899_PC01925: putative threhalose/maltose ABC transporter, permease protein [K10237]
RTCIAT899_PC01920: putative threhalose/maltose ABC transporter, permease protein [K10238]
chvE (RTCIAT899_CH13380): multiple sugar ABC transporter, substrate-binding protein ChvE [K10546]
gguB (RTCIAT899_CH13370): multiple sugar ABC transporter, permease protein GguB [K10547]
gguA (RTCIAT899_CH13375): multiple sugar ABC transporter, ATP-binding protein GguA [K10548; EC 7.5.2.-]
RTCIAT899_CH10100: ABC transporter, substrate-binding protein [K02067]
RTCIAT899_CH10110: ABC transporter, permease protein [K02066]
RTCIAT899_CH10105: ABC transporter, ATP-binding protein [K02065]
RTCIAT899_CH01250: putative nucleoside ABC transporter, periplasmic binding protein [K07335]
RTCIAT899_CH08820: basic membrane lipoprotein [K07335]
RTCIAT899_PC01340: putative purine-binding protein [K07335]
RTCIAT899_PC03605: periplasmic protein [K07335]
RTCIAT899_PC08505: putative (deoxy)ribonucleoside ABC transporter, substrate-binding protein [K07335]
RTCIAT899_CH01260: putative nucleoside ABC transporter, membrane spanning protein [K23535]
RTCIAT899_CH08810: putative sugar ABC transporter, permease protein [K23535]
RTCIAT899_PC01330: ABC transporter, permease protein [K23535]
RTCIAT899_PC03590: putative (deoxy)ribonucleoside ABC transporter, permease protein [K23535]
RTCIAT899_PC08510: putative (deoxy)ribonucleoside ABC transporter, permease protein [K23535]
RTCIAT899_CH01265: putative nucleoside ABC transporter, membrane spanning protein [K23536]
RTCIAT899_CH08815: putative sugar ABC transporter, permease protein [K23536]
RTCIAT899_PC01325: ABC transporter, permease protein [K23536]
RTCIAT899_PC03585: putative (deoxy)ribonucleoside ABC transporter, permease protein [K23536]
RTCIAT899_PC08515: putative (deoxy)ribonucleoside ABC transporter, permease protein [K23536]
RTCIAT899_CH01255: putative nucleoside ABC transporter, ATP-binding protein [K23537]
RTCIAT899_CH08805: putative sugar ABC transporter, ATP-binding protein [K23537]
RTCIAT899_PC01335: ABC transporter, ATP-binding protein [K23537]
RTCIAT899_PC03595: putative (deoxy)ribonucleoside ABC transporter, ATP-binding protein [K23537]
RTCIAT899_PC08530: putative (deoxy)ribonucleoside ABC transporter, ATP-binding protein [K23537]
RTCIAT899_CH10075: putative sugar ABC transporter, substrate-binding protein [K17315]
RTCIAT899_PC01550: putative amino acid ABC transporter, substrate-binding protein [K17315]
RTCIAT899_CH10070: putative sugar ABC transporter, permease protein [K17316]
RTCIAT899_PC01545: putative amino acid ABC transporter,permease protein [K17316]
RTCIAT899_CH10065: putative sugar ABC transporter, permease protein [K17317]
RTCIAT899_PC01540: putative amino acid ABC transporter,permease protein [K17317]
RTCIAT899_CH15550: putative sugar ABC transporter, substrate-binding protein [K10439]
RTCIAT899_PA00655: ribose ABC transporter, substrate-binding protein [K10439]
teuB (RTCIAT899_PA00695): sugar ABC transporter, substrate-binding protein TeuB [K10439]
RTCIAT899_PA00780: putative sugar ABC transporter, periplasmic binding protein [K10439]
RTCIAT899_PC00390: amino acid ABC transporter, substrate-binding protein [K10439]
RTCIAT899_PC04315: putative amino acid ABC transporter, substrate-binding protein [K10439]
RTCIAT899_PC05255: putative amino acid ABC transporter, substrate-binding protein [K10439]
RTCIAT899_PC05375: putative amino acid ABC transporter, substrate-binding protein [K10439]
RTCIAT899_PC05755: putative amino acid ABC transporter, substrate-binding protein [K10439]
RTCIAT899_PC06140: putative amino acid ABC trabsporter, RbsB-like substrate-binding protein [K10439]
RTCIAT899_PC06410: putative amino acid ABC trabsporter, RbsB-like substrate-binding protein [K10439]
RTCIAT899_PC07175: putative sugar ABC transporter, substrate-binding protein [K10439]
RTCIAT899_PC09060: putative sugar ABC transporter, substrate-binding protein [K10439]
RTCIAT899_CH15555: putative sugar ABC transporter, permease protein [K10440]
RTCIAT899_PA00665: ribose ABC transporter, permease protein [K10440]
RTCIAT899_PA00670: ribose ABC transporter, permease protein [K10440]
teuC1 (RTCIAT899_PA00705): sugar ABC transporter, permease protein TeuC1 [K10440]
teuC2 (RTCIAT899_PA00710): sugar ABC transporter, permease protein TeuC2 [K10440]
RTCIAT899_PA00755: putative sugar ABC transporter, permease protein [K10440]
RTCIAT899_PA00760: putative sugar ABC transporter, permease protein [K10440]
RTCIAT899_PC00400: amino acid ABC transporter, permease protein [K10440]
RTCIAT899_PC04300: putative amino acid ABC transporter, permease protein [K10440]
RTCIAT899_PC04305: putative amino acid ABC transporter, permease protein [K10440]
RTCIAT899_PC05250: putative amino acid ABC transporter, permease protein [K10440]
RTCIAT899_PC05370: putative amino acid ABC transporter, permease protein [K10440]
RTCIAT899_PC05740: putative amino acid ABC transporter, permease protein [K10440]
RTCIAT899_PC05745: putative amino acid ABC transporter, permease protein [K10440]
RTCIAT899_PC06135: putative amino acid ABC trabsporter, RbsC-like permease protein [K10440]
RTCIAT899_PC06415: putative amino acid ABC trabsporter, RbsC-like permease protein [K10440]
RTCIAT899_PC07165: putative sugar ABC transporter, permease protein [K10440]
RTCIAT899_PC09070: putative sugar ABC transporter, permease protein [K10440]
RTCIAT899_CH15560: putative sugar ABC transporter, ATP-binding protein [K10441; EC 7.5.2.7]
RTCIAT899_PA00660: ribose ABC transporter, ATP-binding protein [K10441; EC 7.5.2.7]
teuA (RTCIAT899_PA00700): sugar ABC transporter, ATP-binding protein TeuA [K10441; EC 7.5.2.7]
RTCIAT899_PA00765: putative sugar ABC transporter, ATP-binding protein [K10441; EC 7.5.2.7]
RTCIAT899_PC00395: amino acid ABC transporter, ATP-binding protein [K10441; EC 7.5.2.7]
RTCIAT899_PC04310: putative amino acid ABC transporter, ATP-binding protein [K10441; EC 7.5.2.7]
RTCIAT899_PC05245: putative amino acid ABC transporter, ATP-binding protein [K10441; EC 7.5.2.7]
RTCIAT899_PC05365: putative amino acid ABC transporter, ATP-binding protein [K10441; EC 7.5.2.7]
RTCIAT899_PC05750: putative amino acid ABC transporter, ATP-binding protein [K10441; EC 7.5.2.7]
RTCIAT899_PC06130: putative amino acid ABC trabsporter, RbsA-like ATP-binding protein [K10441; EC 7.5.2.7]
RTCIAT899_PC06405: putative amino acid ABC trabsporter, RbsA-like ATP-binding protein [K10441; EC 7.5.2.7]
RTCIAT899_PC07170: putative sugar ABC transporter, ATP-binding protein [K10441; EC 7.5.2.7]
RTCIAT899_PC09065: putative sugar ABC transporter, ATP-binding protein [K10441; EC 7.5.2.7]
RTCIAT899_CH08825: transcriptional regulator, LacI family [K23508]
RTCIAT899_CH08835: putative sugar ABC transporter, permease protein [K23509]
RTCIAT899_CH08840: putative sugar ABC transporter, permease protein [K23509]
RTCIAT899_CH08830: putative sugar ABC transporter, ATP-binding protein [K10820; EC 7.5.2.9]
RTCIAT899_CH13425: putative sugar ABC transporter, substrate-binding protein [K10543]
RTCIAT899_PC04640: putative amino acid ABC transporter, substrate-binding protein [K10543]
RTCIAT899_CH13430: multiple sugar ABC transporter, permease protein [K10544]
RTCIAT899_PC04650: putative amino acid ABC transporter, permease protein [K10544]
RTCIAT899_CH13435: multiple sugar ABC transporter, ATP-binding protein [K10545; EC 7.5.2.10]
RTCIAT899_PC04645: putative amino acid ABC transporter, ATP-binding protein [K10545; EC 7.5.2.10]
frcB (RTCIAT899_CH02690): fructose ABC transporter, substrate-binding protein FrcB [K10552]
frcC (RTCIAT899_CH02695): fructose ABC transporter, permease protein FrcC [K10553]
frcA (RTCIAT899_CH02700): fructose ABC transporter, ATP-binding protein FrcA [K10554]
rhaS (RTCIAT899_PC02885): rhamnose ABC transporter, periplasmic rhamnose-binding protein RhaS [K10559]
rhaP (RTCIAT899_PC02875): rhamnose ABC transporter, permease protein RhaP [K10560]
rhaQ (RTCIAT899_PC02870): rhamnose ABC transporter, permease protein RhaQ [K10561]
rhaT (RTCIAT899_PC02880): rhamnose ABC transporter, ATP-binding protein RhaT [K10562; EC 7.5.2.-]
RTCIAT899_PC04830: erythritol ABC transporter, substrate-binding protein EryG [K17202]
RTCIAT899_PC05595: putative erythritol ABC transporter, substrate-binding protein EryG [K17202]
RTCIAT899_PC04815: erythritol ABC transporter, permease protein EryE [K17203]
RTCIAT899_PC05590: putative erythritol ABC transporter, permease protein EryF [K17203]
RTCIAT899_PC04820: erythritol ABC transporter, ATP-binding protein EryE [K17204]
RTCIAT899_PC05585: putative erythritol ABC transporter, ATP-binding protein EryE [K17204]
RTCIAT899_CH18185: inositol ABC transporter, substrate-binding protein [K17213]
RTCIAT899_CH18175: inositol ABC transporter, permease protein [K17214]
RTCIAT899_CH18180: inositol ABC transporter, ATP-binding protein [K17215]
glpV (RTCIAT899_CH17740): glycerol ABC transporter, substrate-binding protein GlpV [K17321]
glpP (RTCIAT899_CH17725): glycerol ABC transporter, permease protein GlpP [K17322]
glpQ (RTCIAT899_CH17730): glycerol ABC transporter, permease protein GlpQ [K17323]
glpS (RTCIAT899_CH17715): glycerol ABC transporter, ATP-binding protein GlpS [K17324]
glpT (RTCIAT899_CH17720): glycerol ABC transporter, ATP-binding protein GlpT [K17325]
RTCIAT899_CH07805: sn-glycerol 3-phosphate ABC transporter, substrate-binding protein UgpB [K05813]
RTCIAT899_CH07800: sn-glycerol-3-phosphate ABC transporter, permease protein UgpA [K05814]
RTCIAT899_CH07795: sn-glycerol-3-phosphate ABC transporter, permease protein UgpE [K05815]
RTCIAT899_CH07790: sn-glycerol-3-phosphate ABC import transporter, ATP-binding protein UgpC [K05816; EC 7.6.2.10]
pstS1 (RTCIAT899_CH02845): phosphate ABC transporter, substrate-binding protein PstS [K02040]
pstS2 (RTCIAT899_CH06710): phosphate ABC transporter, phosphate-binding protein PstS [K02040]
pstC1 (RTCIAT899_CH02850): phosphate ABC transporter, permease protein PstC [K02037]
pstC2 (RTCIAT899_CH06715): phosphate ABC transporter, permease protein PstC [K02037]
pstA1 (RTCIAT899_CH02855): phosphate ABC transporter, permease protein PstA [K02038]
pstA2 (RTCIAT899_CH06720): phosphate ABC transporter, permease protein PstA [K02038]
pstB1 (RTCIAT899_CH02860): phosphate ABC transporter, ATP-binding protein PstB [K02036; EC 7.3.2.1]
pstB2 (RTCIAT899_CH06725): phosphate ABC transporter, ATP-binding protein PstB [K02036; EC 7.3.2.1]
phnD (RTCIAT899_CH01020): phosphonate ABC transporter, phosphonate-binding protein [K02044]
RTCIAT899_CH01010: phosphonate ABC transporter, permease protein [K02042]
RTCIAT899_CH01015: phosphonate ABC transporter, permease protein [K02042]
phnC (RTCIAT899_CH01025): phosphonate ABC transporter, ATP-binding protein [K02041; EC 7.3.2.2]
RTCIAT899_PC00210: putative polar amino acid ABC transporter, ATP-binding protein [K10004; EC 7.4.2.1]
RTCIAT899_PC06535: putative amino acid ABC transporter, substrate-binding protein [K10018]
occT (RTCIAT899_PC06935): putative octopine ABC transporter, periplasmic ligand binding protein OccT [K10018]
RTCIAT899_PC06555: putative amino acid ABC transporter, permease protein [K10019]
occM (RTCIAT899_PC06925): putative octopine ABC transporter, permease protein OccM [K10019]
RTCIAT899_PC06550: putative amino acid ABC transporter, permease protein [K10020]
occQ (RTCIAT899_PC06930): putative octopine ABC transporter, permease protein OccQ [K10020]
RTCIAT899_PC06560: putative amino acid ABC transporter, ATP-binding protein [K10021; EC 7.4.2.1]
occP (RTCIAT899_PC06920): putative octopine ABC transporter, ATP-binding protein OccP [K10021; EC 7.4.2.1]
RTCIAT899_CH08410: general L-amino acid-binding periplasmic protein AapJ [K09969]
RTCIAT899_PB00780: glutamate/glutamine/aspartate/asparagine ABC transporter, periplasmic binding protein [K09969]
RTCIAT899_PC00590: general L-amino acid ABC transporter, substrate-binding protein AapJ [K09969]
RTCIAT899_CH08405: general L-amino acid transport system permease protein AapQ [K09970]
RTCIAT899_PC00595: general L-amino acid ABC transporter, permease protein AapQ [K09970]
RTCIAT899_CH08400: general L-amino acid transport system permease protein AapM [K09971]
RTCIAT899_PC00600: general L-amino acid ABC transporter, permease protein AapM [K09971]
RTCIAT899_CH08395: general L-amino acid transport ATP-binding protein AapP [K09972; EC 7.4.2.1]
RTCIAT899_PB00765: glutamate/glutamine/aspartate/asparagine ABC transporter, ATP-binding protein [K09972; EC 7.4.2.1]
RTCIAT899_CH18085: putative amino acid ABC transporter, substrate-binding protein [K02424]
RTCIAT899_CH18090: putative amino acid ABC transporter, permease protein [K10009]
RTCIAT899_CH18095: putative amino acid ABC transporter, ATP-binding protein [K10010; EC 7.4.2.1]
RTCIAT899_CH03100: putative branched-chain amino acid ABC transporter, substrate-binding protein [K01999]
RTCIAT899_CH09740: extracellular ligand-binding receptor [K01999]
RTCIAT899_CH13855: amino acid ABC transporter, BraC-like substrate-binding protein [K01999]
RTCIAT899_PB00235: amino acid ABC transporter, periplasmic binding protein [K01999]
RTCIAT899_PC02850: leucine-specific-binding protein (LS-BP) (L-BP) [K01999]
RTCIAT899_PC03035: putative hydrophobic amino acid ABC transporter, substrate-binding protein [K01999]
RTCIAT899_PC06585: putative branched-chain amino acid ABC transporter, substrate-binding protein [K01999]
RTCIAT899_PC07360: branched-chain amino acid ABC transporter, substrate-binding protein [K01999]
RTCIAT899_CH03115: putative branched-chain amino acid ABC transporter, permease protein [K01997]
RTCIAT899_CH06270: inner-membrane translocator [K01997]
RTCIAT899_CH13880: amino acid ABC transporter, permease protein [K01997]
RTCIAT899_PB00225: amino acid ABC transporter, permease protein [K01997]
RTCIAT899_PC03020: putative hydrophobic amino acid ABC transporter, permease protein [K01997]
RTCIAT899_PC06575: putative branched-chain amino acid ABC transporter, permease protein [K01997]
RTCIAT899_PC07355: branched-chain amino acid ABC transporter, permease protein [K01997]
RTCIAT899_CH03120: putative branched-chain amino acid ABC transporter, permease protein [K01998]
RTCIAT899_CH13875: amino acid ABC transporter, permease protein [K01998]
RTCIAT899_PB00230: amino acid ABC transporter, permease protein [K01998]
RTCIAT899_PC03015: putative hydrophobic amino acid ABC transporter, permease protein [K01998]
RTCIAT899_PC06580: putative branched-chain amino acid ABC transporter, permease protein [K01998]
RTCIAT899_PC07350: branched-chain amino acid ABC transporter, permease protein [K01998]
RTCIAT899_CH03105: putative branched-chain amino acid ABC transporter, ATP-binding protein [K01995]
RTCIAT899_CH13870: amino acid ABC transporter, ATP-binding protein [K01995]
RTCIAT899_PB00220: amino acid ABC transporter, ATP-binding protein [K01995]
RTCIAT899_PC03030: putative hydrophobic amino acid ABC transporter, ATP-binding protein [K01995]
RTCIAT899_PC06570: putative branched-chain amino acid ABC transporter, ATP-binding protein [K01995]
RTCIAT899_PC07345: branched-chain amino acid ABC transporter, ATP-binding protein [K01995]
RTCIAT899_CH03110: putative branched-chain amino acid ABC transporter, ATP-binding protein [K01996]
RTCIAT899_CH13865: amino acid ABC transporter, ATP-binding protein [K01996]
RTCIAT899_PB00240: amino acid ABC transporter, ATP-binding protein [K01996]
RTCIAT899_PC03025: putative hydrophobic amino acid ABC transporter, ATP-binding protein [K01996]
RTCIAT899_PC06590: putative branched-chain amino acid ABC transporter, ATP-binding protein [K01996]
RTCIAT899_PC07340: branched-chain amino acid ABC transporter, ATP-binding protein [K01996]
RTCIAT899_CH14380: lipoprotein, YaeC family [K02073]
RTCIAT899_PC08495: putative methionine ABC transporter, substrate-binding protein [K02073]
RTCIAT899_CH14390: putative methionine ABC transporter, permease protein MetI [K02072]
RTCIAT899_PC08485: putative methionine ABC transporter, permease protein [K02072]
RTCIAT899_CH14385: putative methionine ABC transporter, ATP-binding protein MetN [K02071]
RTCIAT899_PC08490: putative methionine ABC transporter, ATP-binding protein [K02071]
RTCIAT899_PC06315: ABC transporter, substrate binding protein [K11959]
RTCIAT899_PC06310: inner-membrane translocator [K11960]
urtC (RTCIAT899_PC06305): urea ABC transporter, permease protein UrtC [K11961]
urtD (RTCIAT899_PC06300): urea ABC transporter, ATP-binding protein UrtD [K11962]
urtE (RTCIAT899_PC06295): urea ABC transporter, ATP-binding protein UrtE [K11963]
RTCIAT899_CH13070: periplasmic oligopeptide-binding protein [K15580]
RTCIAT899_CH13075: oligopeptide transport system permease protein OppB [K15581]
RTCIAT899_CH13080: oligopeptide transport system permease protein OppC [K15582]
RTCIAT899_CH13085: oligopeptide transport ATP-binding protein OppD [K15583]
RTCIAT899_CH13090: oligopeptide transport ATP-binding protein OppF [K10823]
RTCIAT899_CH03665: putative dipeptide ABC transporter, substrate-binding protein [K12368]
RTCIAT899_CH14225: ABC transporter, substrate-binding protein [K12368]
RTCIAT899_CH03670: putative dipeptide ABC transporter, permease protein [K12369]
RTCIAT899_CH14230: ABC transporter, permease protein [K12369]
RTCIAT899_CH03675: putative dipeptide ABC transporter, permease protein [K12370]
RTCIAT899_CH14235: ABC transporter, permease protein [K12370]
RTCIAT899_CH03680: putative dipeptide ABC transporter, ATP-binding protein [K12371]
RTCIAT899_CH14240: ABC transporter, ATP-binding protein [K12371]
RTCIAT899_CH03685: putative dipeptide ABC transporter, ATP-binding protein [K12372]
RTCIAT899_CH14245: ABC transporter, ATP-binding protein [K12372]
RTCIAT899_CH01115: ABC transporter, substrate-binding protein [K13893]
RTCIAT899_CH01120: ABC transporter, permease protein [K13894]
RTCIAT899_CH01125: ABC transporter, permease protein [K13895]
RTCIAT899_CH01130: ABC transporter, ATP-binding protein [K13896]
RTCIAT899_PC05685: FhuD-like siderophore ABC transporter, substrate-binding protein [K23227]
RTCIAT899_PC05690: FhuB-like siderophore ABC transporter, permease protein [K23228]
RTCIAT899_PC05680: FhuC-like siderophore ABC transporter, ATP-binding protein [K10829; EC 7.2.2.16]
RTCIAT899_CH10505: high-affinity zinc ABC uptake transporter, ZnuA-like substrate-binding protein [K09815]
RTCIAT899_CH10495: high-affinity zinc ABC uptake transporter, ZnuB-like permase protein [K09816]
RTCIAT899_CH10500: high-affinity zinc ABC uptake transporter, ZnuC-like ATP-binding protein [K09817; EC 7.2.2.20]
bioY1 (RTCIAT899_CH04440): biotin uptake transporter BioY [K03523]
bioY2 (RTCIAT899_CH04730): putative high-efficiency biotin transporter BioY [K03523]
bioN (RTCIAT899_CH04445): biotin ABC transporter, permease protein BioN [K16783]
bioM (RTCIAT899_CH04450): biotin ABC transporter, ATP-binding protein BioM [K16784; EC 7.6.2.-]
RTCIAT899_PC01595: putative ABC-type cobalt transport system [K16785]
RTCIAT899_CH06810: putative KpsE/CtrB/VexD-like capsular polysaccharide export protein [K10107]
RTCIAT899_CH06820: putative KpsE/CtrB/VexD-like capsular polysaccharide export protein [K10107]
RTCIAT899_PC04965: CtrB-like MPA2 protein component of capsule polysaccharide exporter [K10107]
RTCIAT899_PC05005: capsular polysaccharide export inner-membrane protein, BexC/CtrB/KpsE family [K10107]
RTCIAT899_PC04970: CtrC-like capsule polysaccharide ABC exporter, permease protein [K09688]
RTCIAT899_PC05860: putative polysaccharide ABC exporter, permease protein [K09688]
RTCIAT899_CH06815: putative RkpS/KpsT/CtrD/VexC-like capsular polysaccharide export, ATP-binding component [K09689; EC 7.6.2.12]
RTCIAT899_PC05010: ATP-binding protein BexA [K09689; EC 7.6.2.12]
wzm (RTCIAT899_CH18260): O-antigen ABC transporter, permease protein Wzm [K09690]
wzt (RTCIAT899_CH18255): O-antigen ABC transporter, ATP-binding protein Wzt [K09691; EC 7.5.2.14]
nodJ (RTCIAT899_PB01330): Nod factor ABC transporter, permease protein NodJ [K09694]
nodI (RTCIAT899_PB01325): Nod factor ABC transporter, ATP-binding protein NodI [K09695]
RTCIAT899_CH06995: putative lipoprotein translocase (LPT) family ABC transporter, permease protein [K09808]
RTCIAT899_CH07000: putative lipoprotein translocase (LPT) family ABC transporter, ATP-binding protein [K09810; EC 7.6.2.-]
ccmD (RTCIAT899_CH17110): heme exporter protein CcmD [K02196]
ccmC (RTCIAT899_CH17105): heme exporter protein CcmC [K02195]
ccmB (RTCIAT899_CH17100): heme ABC exporter, permease protein CcmB [K02194]
ccmA (RTCIAT899_CH17095): heme ABC exporter, ATP-binding protein CcmA [K02193; EC 7.6.2.5]
RTCIAT899_CH06180: permease YjgP/YjgQ family protein [K07091]
RTCIAT899_CH06175: permease YjgP/YjgQ family protein [K11720]
RTCIAT899_CH02280: ABC transporter, ATP-binding protein [K06861; EC 7.5.2.5]
RTCIAT899_CH16400: cell division protein [K09811]
ftsE (RTCIAT899_CH16395): cell division ATP-binding protein FtsE [K09812]
msbA (RTCIAT899_CH01085): lipid A export ATP-binding/permease protein MsbA [K11085; EC 7.5.2.6]
RTCIAT899_PC06375: ABC transporter, ATP-binding/permease protein [K11085; EC 7.5.2.6]
RTCIAT899_CH09060: ABC-transporter, ATP-binding/permease protein [K18889]
RTCIAT899_CH09055: ABC-transporter, ATP-binding/permease protein [K18890]
RTCIAT899_CH05945: ABC transporter, ATP-binding/permease protein [K24821]
RTCIAT899_CH12775: putative drug efflux ABC transporter, ATP-binding/permease protein [K18893]
RTCIAT899_CH12885: ABC transporter, ATP-binding/permease protein [K18893]
RTCIAT899_PC06180: ABC transporter, ATP-binding/permease protein [K18893]
RTCIAT899_PC03175: type I secretion system ATP binding cassette (ABC) protein [K12536]
RTCIAT899_PC08715: RspD-like type I secretion system ATP binding cassette (ABC) protein [K12536]
RTCIAT899_CH17860: ABC transporter, permease protein [K02471]
RTCIAT899_PC06035: ABC transporter, ATP-binding/permease protein [K02471]
